Organism: Petunia axillaris
Source: MapMan bin assignment (PLAZA 5.0)

Demethylase (2):
Peaxi162Scf00083g00623, Peaxi162Scf00011g00427

Demethylase (2):
Peaxi162Scf00783g00338, Peaxi162Scf00941g00312

MapMan bin: RNA processing > RNA modification > mRNA methylation > N6-methyladenosine demethylation
Identifier: 16.5.8.3
Parent bin: RNA processing > RNA modification > mRNA methylation
Child terms with annotated genes: RNA processing > RNA modification > mRNA methylation > N6-methyladenosine demethylation > demethylase (ALKBH9) (2); RNA processing > RNA modification > mRNA methylation > N6-methyladenosine demethylation > demethylase (ALKBH10) (2)
